Organism: Oryza longistaminata
Source: PlantRegMap
Method: promoter scan with the factor's binding motif, no further support

Genes with the motif in their promoter (118):
AMDW01024433.1_FG001, AMDW01034605.1_FG001, AMDW01037011.1_FG001, AMDW01040170.1_FG001, KN538682.1_FG200, KN538682.1_FG222, KN538684.1_FG004, KN538686.1_FG018, KN538695.1_FG044, KN538700.1_FG083, KN538709.1_FG097, KN538720.1_FG009, KN538730.1_FG004, KN538746.1_FG013, KN538758.1_FG042, KN538773.1_FG002, KN538778.1_FG041, KN538781.1_FG011, KN538785.1_FG053, KN538799.1_FG034, KN538809.1_FG005, KN538821.1_FG033, KN538827.1_FG021, KN538868.1_FG004, KN538899.1_FG012,
KN538901.1_FG012, KN538901.1_FG027, KN538910.1_FG004, KN538927.1_FG005, KN538954.1_FG015, KN538959.1_FG004, KN538974.1_FG002, KN538984.1_FG011, KN538986.1_FG011, KN538991.1_FG002, KN538997.1_FG012, KN539005.1_FG010, KN539029.1_FG014, KN539044.1_FG012, KN539070.1_FG013, KN539133.1_FG004, KN539133.1_FG010, KN539143.1_FG013, KN539149.1_FG013, KN539172.1_FG008, KN539197.1_FG004, KN539227.1_FG002, KN539230.1_FG005, KN539244.1_FG010, KN539255.1_FG005,
KN539276.1_FG003, KN539291.1_FG011, KN539291.1_FG018, KN539310.1_FG018, KN539312.1_FG001, KN539326.1_FG004, KN539327.1_FG010, KN539356.1_FG001, KN539387.1_FG006, KN539435.1_FG011, KN539437.1_FG002, KN539466.1_FG003, KN539513.1_FG009, KN539514.1_FG006, KN539535.1_FG007, KN539540.1_FG008, KN539540.1_FG009, KN539542.1_FG002, KN539550.1_FG008, KN539576.1_FG002, KN539576.1_FG005, KN539587.1_FG006, KN539607.1_FG008, KN539666.1_FG007, KN539688.1_FG005,
KN539748.1_FG003, KN539785.1_FG012, KN539798.1_FG004, KN539810.1_FG007, KN539824.1_FG004, KN539888.1_FG002, KN539892.1_FG004, KN539924.1_FG005, KN539995.1_FG005, KN540000.1_FG002, KN540001.1_FG006, KN540045.1_FG002, KN540047.1_FG004, KN540051.1_FG006, KN540063.1_FG004, KN540106.1_FG001, KN540168.1_FG001, KN540238.1_FG001, KN540297.1_FG001, KN540358.1_FG001, KN540408.1_FG001, KN540455.1_FG006, KN540493.1_FG002, KN540557.1_FG003, KN540592.1_FG003,
KN540624.1_FG002, KN540882.1_FG002, KN541275.1_FG005, KN541286.1_FG002, KN541364.1_FG002, KN541524.1_FG001, KN541751.1_FG004, KN541863.1_FG001, KN541923.1_FG001, KN542014.1_FG001, KN542066.1_FG004, KN542200.1_FG002, KN542436.1_FG003, KN542452.1_FG001, KN542686.1_FG004, KN543079.1_FG002, KN544065.1_FG001, KN545079.1_FG001

Regulon: KN538830.1_FG016 targets
